A KEGG organism pathway
Organism: Oryx dammah (scimitar-horned oryx) (Eukaryotes > Animals > Mammals > Artiodactyla)
Genes are placed on KEGG's reference pathway by orthology. The organism may not use every step.

[Interactions and regulation (reference wiring, genes placed by orthology)]
120857637 [CSNK1E] phosphorylates PER2.
PER2 activates the complex of 120857637 [CSNK1E] + PER2.
The complex of 120857637 [CSNK1E] + PER2 changes state to the complex of 120857637 [CSNK1E] + PER2.
The complex of 120857637 [CSNK1E] + PER2 changes state to the complex of 120857637 [CSNK1E] + PER2.
The complex of 120857637 [CSNK1E] + PER2 inhibits the complex of BMAL1 + CLOCK.
The complex of BMAL1 + CLOCK induces expression of PER2 and HLF.
HLF induces expression of CLOCK and BMAL1.
The complex of LSM12 + ATXN2/ATXN2L indirectly activates PER2.

[Genes]
CLOCK (120862132): circadian locomoter output cycles kaput protein [K02223; EC 2.3.1.48]
BMAL1 (120876437): aryl hydrocarbon receptor nuclear translocator-like protein 1 [K02296]
PER2 (120856512): period circadian protein 2 [K02633]
GSK3B (120871233): glycogen synthase kinase-3 beta isoform X1 [K03083; EC 2.7.11.26]
120857637: casein kinase I isoform X1 [K08960; EC 2.7.11.1]
HLF (120866512): hepatic leukemia factor [K09057]
ATXN2 (120871026): ataxin-2 [K23625]
ATXN2L (120876538): ataxin-2 [K23625]
LSM12 (120867044): protein LSM12 [K23643]

Name of this pathway: Circadian rhythm - fly - Oryx dammah (scimitar-horned oryx)
KEGG pathway oda04711
Class: Organismal Systems > Environmental adaptation
